Organism: Trochodendron aralioides
Source: MapMan bin assignment (PLAZA 5.0)

Genes assigned to this bin (2):
- TAR362G0813
- TAR633G2632

MapMan bin: Secondary metabolism > terpenoids > carotenoid biosynthesis > carotenes > zeta-carotene desaturase (ZDS)
Identifier: 9.1.6.1.4
Parent bin: Secondary metabolism > terpenoids > carotenoid biosynthesis > carotenes
